Pyramidobacter piscolens CE91-St28

Carbohydrate-active enzymes of this genome, by CAZy family (locus or protein name [GenBank protein]).
Taxonomy ID: 638849
Lineage: cellular organisms; Bacteria; Thermotogati; Synergistota; Synergistia; Synergistales; Dethiosulfovibrionaceae; Pyramidobacter
Glycoside Hydrolases (GH) in 4 proteins; GlycosylTransferases (GT) in 30 proteins; Carbohydrate Esterases (CE) in 1 proteins; Carbohydrate-Binding Modules (CBM) in 1 proteins

GH23
  CE91St28_16680 [BDF78874.1]
  CE91St28_03710 [BDF77577.1]
GH57
  CE91St28_05150 [BDF77721.1]
GH133
  CE91St28_05170 [BDF77723.1]
GT2
  CE91St28_08110 [BDF78017.1]
  CE91St28_08560 [BDF78062.1]
  CE91St28_05120 [BDF77718.1]
  CE91St28_24370 [BDF79643.1]
  CE91St28_08570 [BDF78063.1]
  CE91St28_05130 [BDF77719.1]
  CE91St28_08640 [BDF78070.1]
  CE91St28_08520 [BDF78058.1]
GT2+GT2
  CE91St28_10700 [BDF78276.1]
GT3+GT35
  CE91St28_05140 [BDF77720.1]
GT4
  CE91St28_16200 [BDF78826.1]
  CE91St28_05080 (EpsF) [BDF77714.1]
  CE91St28_16210 [BDF78827.1]
  CE91St28_05160 [BDF77722.1]
  CE91St28_20290 [BDF79235.1]
GT9
  CE91St28_16170 [BDF78823.1]
  CE91St28_16160 [BDF78822.1]
GT19
  CE91St28_16320 [BDF78838.1]
GT26
  CE91St28_09740 [BDF78180.1]
GT28
  CE91St28_10570 (fragment) [BDF78263.1]
GT30
  CE91St28_16260 [BDF78832.1]
GT32
  CE91St28_20300 [BDF79236.1]
GT51
  CE91St28_11070 [BDF78313.1]
  CE91St28_07540 [BDF77960.1]
GT111+GT8
  CE91St28_05090 [BDF77715.1]
GT119
  CE91St28_05700 [BDF77776.1]
  CE91St28_10560 [BDF78262.1]
GT121
  CE91St28_16190 [BDF78825.1]
CE11
  CE91St28_16380 (LpxC) (fragment) [BDF78844.1]
CBM50+CBM50+CBM50
  CE91St28_19280 [BDF79134.1]